Triacylglycerol biosynthesis in Erythrobacter aureus

Class: Glycerolipid metabolism. Proteins placed by automatic annotation (unreviewed entries).

Member: diacylglycerol O-acyltransferase (EC 2.3.1.20). Genes: DVR09_06910 (A0A345YDV2)
  an acyl-CoA + a 1,2-diacyl-sn-glycerol = a triacyl-sn-glycerol + CoA [RHEA:10868]
